A KEGG organism pathway
Organism: Fusobacterium ulcerans (Prokaryotes > Bacteria > Fusobacteriota > Fusobacterium)
Genes are placed on KEGG's reference pathway by orthology. The organism may not use every step.

Reactions
alpha-Aminopropiononitrile => Alanine. alpha-Aminopropiononitrile + 2 H2O <=> Alanine + Ammonia (R03542, EC 3.5.5.1). Catalysed by nitrilase: C4N20_08085.
gamma-Amino-gamma-cyanobutanoate => Glutamate. gamma-Amino-gamma-cyanobutanoate + 2 H2O <=> Glutamate + Ammonia (R01887, EC 3.5.5.1). Catalysed by nitrilase: C4N20_08085.
L-Aspartate => L-Asparagine. ATP + L-Aspartate + Ammonia <=> AMP + Diphosphate + L-Asparagine (R00483, EC 6.3.1.1). Catalysed by aspartate--ammonia ligase: C4N20_13940.
L-Asparagine => L-Aspartate. L-Asparagine + H2O <=> L-Aspartate + Ammonia (R00485, EC 3.5.1.1). Catalysed by L-asparaginase: C4N20_14335.
3-Cyano-L-alanine => gamma-Glutamyl-beta-cyanoalanine. 3-Cyano-L-alanine + L-Glutamate <=> gamma-Glutamyl-beta-cyanoalanine + H2O (R03970, EC 2.3.2.2). Catalysed by gamma-glutamyltranspeptidase / glutathione hydrolase: ggt (C4N20_00880), ggt (C4N20_09780), ggt (C4N20_10035), ggt (C4N20_10040).
3-Aminopropiononitrile => gamma-Glutamyl-beta-aminopropiononitrile. 3-Aminopropiononitrile + L-Glutamate <=> gamma-Glutamyl-beta-aminopropiononitrile + H2O (R03971, EC 2.3.2.2). Catalysed by gamma-glutamyltranspeptidase / glutathione hydrolase: ggt.
Glycine <=> L-Serine. 5,10-Methylenetetrahydrofolate + Glycine + H2O <=> Tetrahydrofolate + L-Serine (R00945, EC 2.1.2.1). Catalysed by glycine hydroxymethyltransferase: glyA (C4N20_10465).

Name of this pathway: Cyanoamino acid metabolism - Fusobacterium ulcerans
KEGG pathway ful00460
Class: Metabolism > Metabolism of other amino acids
